Pathway: Lysosome - Photobacterium gaetbulicola
KEGG pathway pgb04142
Organism: Photobacterium gaetbulicola (Prokaryotes > Bacteria > other Gammaproteobacteria > Photobacterium)
Projected from a reference pathway through KEGG orthologs, so not all of it need apply to this organism.
Class: Cellular Processes > Transport and catabolism

## Genes
* H744_1c1375: N-acetyl-beta-hexosaminidase [K12373; EC 3.2.1.52]
* H744_1c1612: beta-N-acetylhexosaminidase [K12373; EC 3.2.1.52]
* H744_2c1239: putative beta-N-acetylhexosaminidase [K12373; EC 3.2.1.52]
* H744_2c3277: N-acetyl-beta-hexosaminidase [K12373; EC 3.2.1.52]
* H744_2c1633: putative glycoside hydrolase family protein [K01192; EC 3.2.1.25]
* H744_1c0228: hypothetical protein [K01565; EC 3.10.1.1]
